A KEGG organism pathway
Organism: Plasmodium malariae (Eukaryotes > Protists > Alveolates > Apicomplexans)
Genes are placed on KEGG's reference pathway by orthology. The organism may not use every step.

Reactions
- D-Ribose 5-phosphate + D-Glyceraldehyde 3-phosphate + L-Glutamine => Pyridoxal phosphate. D-Ribose 5-phosphate + D-Glyceraldehyde 3-phosphate + L-Glutamine <=> Pyridoxal phosphate + L-Glutamate + 3 H2O + Orthophosphate (R10089, EC 4.3.3.6). Catalysed by pyridoxal 5'-phosphate synthase pdxS subunit: PDX1 (PMUG01_11042400); pyridoxal 5'-phosphate synthase pdxT subunit: PMUG01_09025500.
- Pyridoxal => Pyridoxal phosphate. ATP + Pyridoxal <=> ADP + Pyridoxal phosphate (R00174, EC 2.7.1.35). Catalysed by pyridoxine kinase: PMUG01_11047200.
- Pyridoxine => Pyridoxine phosphate. ATP + Pyridoxine <=> ADP + Pyridoxine phosphate (R01909, EC 2.7.1.35). Catalysed by pyridoxine kinase: PMUG01_11047200.
- Pyridoxamine => Pyridoxamine phosphate. ATP + Pyridoxamine <=> ADP + Pyridoxamine phosphate (R02493, EC 2.7.1.35). Catalysed by pyridoxine kinase: PMUG01_11047200.

This pathway is Vitamin B6 metabolism - Plasmodium malariae.
KEGG pathway pmal00750
Class: Metabolism > Metabolism of cofactors and vitamins

Modules complete in this genome
- Pyridoxal phosphate biosynthesis, R5P + glyceraldehyde-3P + glutamine => pyridoxal-P (M00916)
